flavonol biosynthesis

Organism: Trifolium pratense
Source: RedcloverCyc enzyme list, placed on PMN pathways by enzyme name (computationally predicted pathway/genome database)

Identifier: PWY-3101
Pathway class: Flavonol Biosynthesis
Linked pathways: (+)-dihydrokaempferol -> syringetin biosynthesis -> flavonoid biosynthesis
Evidence in the reference record: experimental
References: PMID 20357139

Summary (from the reference record of this pathway):
3 major flavonoids have been described from leaves of greenhouse grown Arabidopsis (ecotype Ws): (1) kaempferol-3-O-gentiobioside-7-rhamnoside, (2) kampferol 3-O-β-D-glucopyranoside-7-O-α-L-rhamnopyranoside and (3) kaempferol 3-O-α-L-rhamnopyranoside-7-O-α-L-rhmnopyranoside. The exact sequence of reactions is not known; here, one of the possibilities is given [PMID 10514319]. In seeds, quercetin is the primary flavonol and kaempferol is the main flavonol in whole flowers, discussed in [PMID 9112784].

Reactions in order:
1. (+)-dihydrokaempferol + NADPH + dioxygen => (+)-taxifolin + NADP+ + H2O (EC 1.14.13.21; RXN-525)
   enzyme: flavonoid 3'-monooxygenase, encoded by TP57577_TGAC_V2_GENE40529, TP57577_TGAC_V2_GENE15898, TP57577_TGAC_V2_GENE2040, TP57577_TGAC_V2_GENE31145, TP57577_TGAC_V2_GENE12148, TP57577_TGAC_V2_GENE13828, TP57577_TGAC_V2_GENE12269, TP57577_TGAC_V2_GENE12272, TP57577_TGAC_V2_GENE12214, TP57577_TGAC_V2_GENE13827
2. (+)-taxifolin + dioxygen + NADPH + H+ => (+)-dihydromyricetin + NADP+ + H2O (EC 1.14.13; RXN-13718)
   no enzyme is linked to this step in the database
3. (+)-dihydrokaempferol + 2 dioxygen + 2 NADPH + H+ => (+)-dihydromyricetin + 2 NADP+ + 2 H2O (EC 1.14.13.88; RXN-7782)
   no enzyme is linked to this step in the database
4. (+)-dihydromyricetin + 2-oxoglutarate + dioxygen => myricetin + succinate + CO2 + H2O (EC 1.14.20.6; RXN-8450)
   no enzyme is linked to this step in the database
   follows step 2
5. (+)-dihydrokaempferol + 2-oxoglutarate + dioxygen => kaempferol + succinate + CO2 + H2O + H+ (EC 1.14.11.23; RXN1F-93)
   enzyme: Flavonol synthase, encoded by TP57577_TGAC_V2_GENE21737, TP57577_TGAC_V2_GENE20400, TP57577_TGAC_V2_GENE35388, TP57577_TGAC_V2_GENE19883, TP57577_TGAC_V2_GENE19282, TP57577_TGAC_V2_GENE2859, TP57577_TGAC_V2_GENE11202, TP57577_TGAC_V2_GENE8503
6. kaempferol + NADPH + H+ + dioxygen => quercetin + NADP+ + H2O (EC 1.14.13.21; RXN-12510)
   no enzyme is linked to this step in the database
7. (+)-taxifolin + 2-oxoglutarate + dioxygen => quercetin + succinate + CO2 + H2O (EC 1.14.20.6; RXN-527)
   enzyme: Flavonol synthase, encoded by TP57577_TGAC_V2_GENE21737, TP57577_TGAC_V2_GENE20400, TP57577_TGAC_V2_GENE35388, TP57577_TGAC_V2_GENE19883, TP57577_TGAC_V2_GENE19282, TP57577_TGAC_V2_GENE2859, TP57577_TGAC_V2_GENE11202, TP57577_TGAC_V2_GENE8503
   follows step 1

Genes (18): TP57577_TGAC_V2_GENE40529, TP57577_TGAC_V2_GENE15898, TP57577_TGAC_V2_GENE2040, TP57577_TGAC_V2_GENE31145, TP57577_TGAC_V2_GENE12148, TP57577_TGAC_V2_GENE13828, TP57577_TGAC_V2_GENE12269, TP57577_TGAC_V2_GENE12272, TP57577_TGAC_V2_GENE12214, TP57577_TGAC_V2_GENE13827, TP57577_TGAC_V2_GENE21737, TP57577_TGAC_V2_GENE20400, TP57577_TGAC_V2_GENE35388, TP57577_TGAC_V2_GENE19883, TP57577_TGAC_V2_GENE19282, TP57577_TGAC_V2_GENE2859, TP57577_TGAC_V2_GENE11202, TP57577_TGAC_V2_GENE8503
